Ribosome 30S subunit in Haloferax volcanii DS2

Genome GCF_000025685.1 (Euryarchaeota); 15 of 21 orthologous groups present.

- RpsB, Ribosomal protein S2 (COG0052): HVO_RS18105 (WP_004043019.1, 260 aa)
- RpsC, Ribosomal protein S3 (COG0092): HVO_RS17050 (WP_004042606.1, 304 aa)
- RpsD, Ribosomal protein S4 or related protein (COG0522): HVO_RS18155 (WP_004043028.1, 175 aa)
- RpsE, Ribosomal protein S5 (COG0098): HVO_RS16980 (WP_004042565.1, 214 aa)
- RpsG, Ribosomal protein S7 (COG0049): HVO_RS06410 (WP_004044569.1, 204 aa)
- RpsH, Ribosomal protein S8 (COG0096): HVO_RS17005 (WP_004042581.1, 130 aa)
- RpsI, Ribosomal protein S9 (COG0103): HVO_RS18125 (WP_004043023.1, 132 aa)
- RpsJ, Ribosomal protein S10 (COG0051): HVO_RS06440 (WP_004044563.1, 102 aa), HVO_RS11410 (WP_004043547.1, 109 aa)
- RpsK, Ribosomal protein S11 (COG0100): HVO_RS18150 (WP_004043027.1, 130 aa)
- RpsL, Ribosomal protein S12 (COG0048): HVO_RS06405 (WP_004044570.1, 142 aa)
- RpsM, Ribosomal protein S13 (COG0099): HVO_RS18160 (WP_004043029.1, 167 aa)
- RpsN, Ribosomal protein S14 (COG0199): HVO_RS17010 (WP_004042587.1, 58 aa)
- RpsO, Ribosomal protein S15P/S13E (COG0184): HVO_RS10220 (WP_004043790.1, 155 aa)
- RpsQ, Ribosomal protein S17 (COG0186): HVO_RS17035 (WP_013035359.1, 114 aa)
- RpsS, Ribosomal protein S19 (COG0185): HVO_RS17060 (WP_004042610.1, 140 aa)
Not found in this genome: RpsA (COG0539), RpsF (COG0360), RpsP (COG0228), RpsR (COG0238), RpsT (COG0268), RpsU (COG0828)
